Pyruvate fermentation to lactate in Paenibacillus zeisoli

Class: Fermentation. Proteins placed by automatic annotation (unreviewed entries).

Sub-pathway: (S)-lactate from pyruvate
Step 1 of 1: L-lactate dehydrogenase (EC 1.1.1.27). Genes: ldh (EJP77_02470, A0A3S1D329)
  (S)-lactate + NAD(+) = pyruvate + NADH + H(+) [RHEA:23444]
